Secondary bile acid biosynthesis - Turicibacter sp. H121
KEGG pathway tur00121
Organism: Turicibacter sp. H121 (Prokaryotes > Bacteria > other Bacillota > Turicibacter)
Genes are placed on KEGG's reference pathway by orthology. The organism may not use every step.
Class: Metabolism > Lipid metabolism

Genes:
AT726_06045: choloylglycine hydrolase [K01442; EC 3.5.1.24]
AT726_08870: choloylglycine hydrolase [K01442; EC 3.5.1.24]
